RNA biosynthesis > DNA-dependent RNA polymerase (Pol) complexes > Pol II catalytic components
Zoysia japonica ssp. nagirizaki, MapMan bin assignment (PLAZA 5.0)

Identifier: 15.1.2
Parent bin: RNA biosynthesis > DNA-dependent RNA polymerase (Pol) complexes
Child terms with annotated genes: RNA biosynthesis > DNA-dependent RNA polymerase (Pol) complexes > Pol II catalytic components > subunit 1 (1)

RNA biosynthesis > DNA-dependent RNA polymerase (Pol) complexes > Pol II catalytic components > subunit 1 (1):
- Zjn_sc00071.1.g02360.1.sm.mkhc
